A KEGG organism pathway
Organism: Rousettus aegyptiacus (Egyptian rousette) (Eukaryotes > Animals > Mammals > Chiroptera)
Projected from a reference pathway through KEGG orthologs, so not all of it need apply to this organism.

## Interactions and regulation (reference wiring, genes placed by orthology)
  Key: -> activation, -| inhibition, => induced expression, =| repressed expression, --- binding, -+- dissociation, ..> indirect effect, -/- lost interaction, ... state change.
  Estradiol-17beta --- the complex of NCOA1/NCOA3 + FOS/JUN/SP1 + ESR1/ESR2
  ESR1/ESR2 => CCND1; MYC
  Estradiol-17beta --- ESR1/ESR2
  Progesterone --- PGR
  Estradiol-17beta --- the complex of NCOA1/NCOA3 + ESR1/ESR2
  Progesterone --- the complex of PGR + NCOA1/NCOA3
  FGF1 group (FGF1, FGF2, FGF8, FGF22, FGF7, FGF20, FGF3, FGF4, FGF16, FGF17, FGF18, FGF6, FGF9, FGF5, FGF10, FGF19, FGF21, FGF23) -> FGFR1
  FGFR1 -> SHC1 group (SHC1, SHC2, SHC3, SHC4); PIK3CB group (PIK3CB, PIK3CA, PIK3CD, PIK3R1, PIK3R2, 107517899 [PIK3R1_2_3])
  SHC1 group -> GRB2
  GRB2 -> SOS2/SOS1
  SOS2/SOS1 -> HRAS/KRAS/NRAS
  HRAS/KRAS/NRAS -> ARAF/BRAF/RAF1
  ARAF/BRAF/RAF1 -> MAP2K1/MAP2K2 (phosphorylation)
  MAP2K1/MAP2K2 -> MAPK1/MAPK3 (phosphorylation)
  PIK3CB group -> Phosphatidylinositol-3,4,5-trisphosphate
  Phosphatidylinositol-3,4,5-trisphosphate -> AKT1/AKT3/AKT2
  AKT1/AKT3/AKT2 -> MTOR (indirect effect)
  MTOR -> RPS6KB2/RPS6KB1
  ERBB2 -> SHC1 group; PIK3CB group
  PTEN -| Phosphatidylinositol-3,4,5-trisphosphate (dephosphorylation)
  PGR => WNT1/WNT4; TNFSF11
  IGF1 -> IGF1R
  IGF1R -> SHC1 group; PIK3CB group
  EGF -> EGFR
  EGFR -> SHC1 group; PIK3CB group
  TP53 -/- CDKN1A; GADD45G/GADD45B/GADD45A; BAX; BAK1; DDB2; POLK
  the complex of CDK4/CDK6 + CCND1 phosphorylates RB1
  RB1 -+- E2F1/E2F2/E2F3
  JAG1/JAG2 -> NOTCH1 group (NOTCH1, NOTCH2, NOTCH3, NOTCH4)
  NOTCH1 group => ERBB2; HES1/HES5; HEYL/HEY1/HEY2; FLT4
  HES1/HES5 => CCND1; CDKN1A; MYC; NFKB2; ERBB2
  HEYL/HEY1/HEY2 => CCND1; CDKN1A; MYC; NFKB2; ERBB2
  KIT -> SHC1 group; PIK3CB group
  DLL1/DLL4/DLL3 -> NOTCH1 group
  WNT2B group (WNT2B, WNT2, WNT3, WNT3A, WNT4, WNT5B, WNT5A, WNT6, WNT7A, WNT7B, WNT8B, WNT8A, WNT9B, WNT9A, WNT10B, WNT10A, WNT11, WNT16, WNT1) -> the complex of LRP5/LRP6 + FZD1 group (FZD1, FZD7, FZD2, FZD3, FZD4, FZD8, FZD5, FZD6, FZD10, FZD9)
  FZD1 group -> DVL3/DVL2/DVL1
  DVL3/DVL2/DVL1 -| GSK3B
  GSK3B -| CTNNB1 (phosphorylation)
  GSK3B --- AXIN1/AXIN2
  AXIN1/AXIN2 --- APC2/APC
  CTNNB1 --- CSNK1A1
  CTNNB1 -> TCF7 group (TCF7, TCF7L1, TCF7L2, LEF1)
  TCF7 group => MYC; CCND1
  FRAT1/FRAT2 --- DVL3/DVL2/DVL1

## Genes
  WNT2B (107499803): protein Wnt-2b isoform X2 [K00182]
  WNT2 (107505364): protein Wnt-2 isoform X4 [K00182]
  WNT3 (107508173): proto-oncogene Wnt-3 [K00312]
  WNT3A (107509667): protein Wnt-3a [K00312]
  WNT4 (107513057): protein Wnt-4 isoform X1 [K00408]
  WNT5B (107500582): protein Wnt-5b isoform X2 [K00444]
  WNT5A (107503411): protein Wnt-5a [K00444]
  WNT6 (107516780): protein Wnt-6 isoform X1 [K00445]
  WNT7A (107502411): protein Wnt-7a [K00572]
  WNT7B (107505517): protein Wnt-7b isoform X1 [K00572]
  WNT8B (107499773): protein Wnt-8b [K00714]
  WNT8A (107518710): protein Wnt-8a [K00714]
  PIK3CB (107513958): phosphatidylinositol 4,5-bisphosphate 3-kinase catalytic subunit beta isoform isoform X1 [K00922; EC 2.7.1.153]
  PIK3CA (107517828): phosphatidylinositol 4,5-bisphosphate 3-kinase catalytic subunit alpha isoform [K00922; EC 2.7.1.153]
  PIK3CD (107520152): phosphatidylinositol 4,5-bisphosphate 3-kinase catalytic subunit delta isoform isoform X1 [K00922; EC 2.7.1.153]
  WNT9B (107508172): protein Wnt-9b [K01064]
  WNT9A (107509675): protein Wnt-9a [K01064]
  PTEN (107501760): phosphatidylinositol 3,4,5-trisphosphate 3-phosphatase and dual-specificity protein phosphatase PTEN isoform X2 [K01110; EC 3.1.3.16, 3.1.3.48, 3.1.3.67]
  WNT10B (107514289): protein Wnt-10b [K01357]
  WNT10A (107516694): protein Wnt-10a [K01357]
  WNT11 (107519202): protein Wnt-11 [K01384]
  WNT16 (107500238): protein Wnt-16 [K01558]
  APC2 (107500934): adenomatous polyposis coli protein 2 isoform X1 [K02085]
  APC (107512008): adenomatous polyposis coli protein isoform X1 [K02085]
  CDK4 (107501504): cyclin-dependent kinase 4 isoform X1 [K02089; EC 2.7.11.22]
  CDK6 (107519055): cyclin-dependent kinase 6 [K02091; EC 2.7.11.22]
  CTNNB1 (107519993): catenin beta-1 [K02105]
  AXIN1 (107506131): axin-1 isoform X1 [K02157]
  BAX (107498831): apoptosis regulator BAX isoform X1 [K02159]
  FZD2 (107508108): frizzled-2 [K02235]
  FZD3 (107510778): frizzled-3 isoform X1 [K02329]
  DVL3 (107507013): segment polarity protein dishevelled homolog DVL-3 isoform X3 [K02353]
  DVL2 (107509513): segment polarity protein dishevelled homolog DVL-2 isoform X1 [K02353]
  DVL1 (107510646): segment polarity protein dishevelled homolog DVL-1 isoform X1 [K02353]
  FZD4 (107518567): frizzled-4 [K02354]
  FZD8 (107505121): frizzled-8 [K02375]
  FZD5 (107505167): frizzled-5 [K02375]
  FZD6 (107512212): frizzled-6 isoform X2 [K02376]
  FZD1 (107500880): frizzled-1 [K02432]
  FZD7 (107519374): frizzled-7 [K02432]
  NOTCH1 (107514882): neurogenic locus notch homolog protein 1 isoform X2 [K02599]
  TCF7 (107506797): transcription factor 7 isoform X1 [K02620]
  PIK3R1 (107498704): phosphatidylinositol 3-kinase regulatory subunit alpha isoform X1 [K02649]
  107517899: phosphoinositide-3-kinase regulatory subunit alpha/beta/delta [K02649]
  PIK3R2 (107521668): phosphatidylinositol 3-kinase regulatory subunit beta isoform X1 [K02649]
  HRAS (107507127): GTPase HRas isoform X1 [K02833]
  FZD10 (107511534): frizzled-10 [K02842]
  FZD9 (107511767): frizzled-9 [K02842]
  LRP5 (107503467): low-density lipoprotein receptor-related protein 5 isoform X1 [K03068]
  LRP6 (107516546): low-density lipoprotein receptor-related protein 6 isoform X1 [K03068]
  FRAT1 (107520415): proto-oncogene FRAT1 [K03069]
  GSK3B (107517741): glycogen synthase kinase-3 beta isoform X1 [K03083; EC 2.7.11.26]
  FRAT2 (107520416): GSK-3-binding protein FRAT2 [K03096]
  SOS2 (107511436): son of sevenless homolog 2 [K03099]
  SOS1 (107519446): son of sevenless homolog 1 isoform X1 [K03099]
  WNT1 (107514294): proto-oncogene Wnt-1 [K03209]
  POLK (107506450): DNA polymerase kappa isoform X1 [K03511; EC 2.7.7.7]
  EGF (107508819): pro-epidermal growth factor isoform X1 [K04357]
  FGF8 (107497786): fibroblast growth factor 8 isoform X1 [K04358]
  FGF22 (107500922): fibroblast growth factor 22 [K04358]
  FGF7 (107501960): fibroblast growth factor 7 [K04358]
  FGF20 (107502706): fibroblast growth factor 20 [K04358]
  FGF3 (107503931): fibroblast growth factor 3 [K04358]
  FGF4 (107503977): fibroblast growth factor 4 [K04358]
  FGF16 (107507115): fibroblast growth factor 16 [K04358]
  FGF17 (107509200): fibroblast growth factor 17 isoform X1 [K04358]
  FGF18 (107511020): fibroblast growth factor 18 [K04358]
  FGF6 (107513447): fibroblast growth factor 6 [K04358]
  FGF9 (107514447): fibroblast growth factor 9 [K04358]
  FGF5 (107516440): fibroblast growth factor 5 [K04358]
  FGF10 (107518965): fibroblast growth factor 10 [K04358]
  EGFR (107498193): epidermal growth factor receptor isoform X1 [K04361; EC 2.7.10.1]
  FGFR1 (107515961): fibroblast growth factor receptor 1 isoform X1 [K04362; EC 2.7.10.1]
  GRB2 (107503781): growth factor receptor-bound protein 2 [K04364]
  BRAF (107504052): serine/threonine-protein kinase B-raf isoform X2 [K04365; EC 2.7.11.1]
  RAF1 (107519729): RAF proto-oncogene serine/threonine-protein kinase isoform X1 [K04366; EC 2.7.11.1]
  MAP2K1 (107508942): dual specificity mitogen-activated protein kinase kinase 1 isoform X1 [K04368; EC 2.7.12.2]
  MAP2K2 (107510634): dual specificity mitogen-activated protein kinase kinase 2 isoform X1 [K04369; EC 2.7.12.2]
  MAPK1 (107497830): mitogen-activated protein kinase 1 [K04371; EC 2.7.11.24]
  MAPK3 (107515836): mitogen-activated protein kinase 3 isoform X1 [K04371; EC 2.7.11.24]
  MYC (107506202): myc proto-oncogene protein [K04377]
  FOS (107498912): proto-oncogene c-Fos [K04379]
  AXIN2 (107510301): axin-2 isoform X1 [K04385]
  GADD45G (107499083): growth arrest and DNA damage-inducible protein GADD45 gamma [K04402]
  GADD45B (107520147): growth arrest and DNA damage-inducible protein GADD45 beta [K04402]
  GADD45A (107520573): growth arrest and DNA damage-inducible protein GADD45 alpha [K04402]
  JUN (107518352): transcription factor AP-1 [K04448]
  TP53 (107515689): cellular tumor antigen p53 isoform X1 [K04451]
  AKT1 (107498395): RAC-alpha serine/threonine-protein kinase [K04456; EC 2.7.11.1]
  AKT3 (107513978): RAC-gamma serine/threonine-protein kinase isoform X1 [K04456; EC 2.7.11.1]
  AKT2 (107521783): RAC-beta serine/threonine-protein kinase isoform X1 [K04456; EC 2.7.11.1]
  NFKB2 (107515580): nuclear factor NF-kappa-B p100 subunit isoform X1 [K04469]
  TCF7L1 (107506285): transcription factor 7-like 1 [K04490]
  TCF7L2 (107511705): transcription factor 7-like 2 isoform X1 [K04491]
  LEF1 (107511497): lymphoid enhancer-binding factor 1 isoform X1 [K04492]
  CCND1 (107503391): G1/S-specific cyclin-D1 [K04503]
  SP1 (107509855): transcription factor Sp1 [K04684]
  RPS6KB2 (107503682): ribosomal protein S6 kinase beta-2 isoform X1 [K04688; EC 2.7.11.1]
  RPS6KB1 (107510136): ribosomal protein S6 kinase beta-1 isoform X1 [K04688; EC 2.7.11.1]
  ERBB2 (107520699): receptor tyrosine-protein kinase erbB-2 isoform X1 [K05083; EC 2.7.10.1]
  IGF1R (107509347): insulin-like growth factor 1 receptor isoform X1 [K05087; EC 2.7.10.1]
  KIT (107499790): mast/stem cell growth factor receptor Kit isoform X1 [K05091; EC 2.7.10.1]
  FLT4 (107512332): vascular endothelial growth factor receptor 3 isoform X1 [K05097; EC 2.7.10.1]
  IGF1 (107501166): insulin-like growth factor I isoform X1 [K05459]
  TNFSF11 (107517455): tumor necrosis factor ligand superfamily member 11 isoform X1 [K05473]
  DLL1 (107500164): delta-like protein 1 isoform X1 [K06051]
  DLL4 (107514489): delta-like protein 4 isoform X2 [K06051]
  DLL3 (107521802): delta-like protein 3 [K06051]
  JAG1 (107507103): protein jagged-1 isoform X1 [K06052]
  HES1 (107505922): transcription factor HES-1 [K06054]
  HES5 (107510652): transcription factor HES-5 [K06055]
  SHC1 (107505474): LOW QUALITY PROTEIN: SHC-transforming protein 1 [K06279]
  SHC1 (107512423): SHC-transforming protein 1 isoform X1 [K06279]
  RB1 (107520925): retinoblastoma-associated protein isoform X1 [K06618]
  E2F3 (107501692): transcription factor E2F3 isoform X1 [K06620]
  CDKN1A (107514682): cyclin-dependent kinase inhibitor 1 [K06625]
  MTOR (107513109): serine/threonine-protein kinase mTOR isoform X2 [K07203; EC 2.7.11.1]
  KRAS (107497434): GTPase KRas isoform X1 [K07827]
  NRAS (107499847): LOW QUALITY PROTEIN: GTPase NRas [K07828]
  ESR1 (107513028): estrogen receptor isoform X1 [K08550]
  ESR2 (107509325): estrogen receptor beta isoform X1 [K08551]
  PGR (107504647): progesterone receptor isoform X1 [K08556]
  BRCA2 (107504798): breast cancer type 2 susceptibility protein isoform X1 [K08775]
  ARAF (107509353): serine/threonine-protein kinase A-Raf isoform X1 [K08845; EC 2.7.11.1]
  CSNK1A1 (107513552): casein kinase I isoform X1 [K08957; EC 2.7.11.1]
  HEYL (107508335): hairy/enhancer-of-split related with YRPW motif-like protein [K09091]
  HEY1 (107514101): hairy/enhancer-of-split related with YRPW motif protein 1 [K09091]
  HEY2 (107519087): hairy/enhancer-of-split related with YRPW motif protein 2 isoform X1 [K09091]
  NCOA1 (107498504): nuclear receptor coactivator 1 isoform X1 [K09101; EC 2.3.1.48]
  E2F2 (107501037): transcription factor E2F2 isoform X1 [K09389]
  DDB2 (107511851): DNA damage-binding protein 2 [K10140]
  BRCA1 (107513858): breast cancer type 1 susceptibility protein isoform X1 [K10605; EC 2.3.2.27]
  NCOA3 (107498277): nuclear receptor coactivator 3 isoform X1 [K11256; EC 2.3.1.48]
  BAK1 (107511968): bcl-2 homologous antagonist/killer [K14021]
  SHC2 (107500961): SHC-transforming protein 2 isoform X1 [K17447]
  SHC3 (107504308): SHC-transforming protein 3 isoform X5 [K17448]
  SHC4 (107519965): SHC-transforming protein 4 [K17449]
  E2F1 (107519491): transcription factor E2F1 [K17454]
  FGF1 (107500865): fibroblast growth factor 1 isoform X1 [K18496]
  FGF2 (107518501): fibroblast growth factor 2 [K18497]
  NOTCH2 (107514333): neurogenic locus notch homolog protein 2 isoform X5 [K20994]
  NOTCH3 (107517220): neurogenic locus notch homolog protein 3 [K20995]
  NOTCH4 (107498450): neurogenic locus notch homolog protein 4 isoform X1 [K20996]
  JAG2 (107498372): protein jagged-2 isoform X1 [K21635]
  FGF23 (107513448): fibroblast growth factor 23 [K22428]
  FGF21 (107498854): fibroblast growth factor 21 [K22429]
  FGF19 (118603014): fibroblast growth factor 19 [K22603]

The pathway described above: Breast cancer - Rousettus aegyptiacus (Egyptian rousette)
KEGG pathway ray05224
Class: Human Diseases > Cancer: specific types
